Regulon: DEL2 targets
Species: Arabidopsis thaliana
Database: PlantRegMap
Transcription factor gene: AT5G14960

Targets with a motif in open or footprinted chromatin (387):
ATG18G, NUDX13, AT4G18300, NPC4, AT5G50930, AT5G41675, AT1G28240, AT4G17100, AT5G40140, THO7, HAP13, COR15B, AT1G04200, AT5G16950, AT5G10460, AT4G26650, AT3G47550, LON2, AT1G24430, AT2G27480, AT1G19650, TKPR2, AT1G65130, ETFALPHA, AT5G46710,
AT1G61590, AT4G27620, AT4G30060, AT3G49055, VPS45, TRM21, AT3G29300, ATIM, AT1G77620, ZF14, AT1G80720, AT5G41670, ARI7, AT1G73940, AT4G11300, HCF208, AGD1, EMB2786, AT5G52960, AT5G37490, AT1G14345, CDT1A, PPK1, AT5G01300, AT5G52950,
MCM2, NF-YA3, Tic22-IV, AT4G17560, AT3G18020, AT1G75980, AT1G18440, AT2G03140, CFM2, COP9, AT5G64910, GH9B6, AT4G14622, AT5G10390, MGT4, EMB2261, UBP20, AT1G20760, AT2G02960, LYM1, CTF18, MCM3, AT2G39300, AT4G15610, ASF1B,
TSO2, AT4G16750, AT5G39590, AT5G02815, AT5G18710, ORC1A, ETG1, BGLU13, TSK, AT2G39000, AT4G22850, AT1G51130, ATS3, AT3G17520, AT5G41680, ACS10, AT5G18950, RHL2, AT5G40460, AT1G20720, SDG4, AT1G12423, NF-YB11, AT4G27640, PERK13,
AT2G18465, AT1G26330, AT2G41380, AT1G22330, HSP1, MUM2, AT3G61800, AT3G55230, DGD2, AT5G55830, AT2G47780, AT1G50950, AT1G64185, AT5G49960, FQR1, AT1G32780, MSI1, PKP-BETA1, NFD5, AT1G10652, NRAMP5, AT4G21105, AT4G15790, PGR3, AT4G21640,
AT3G18930, HSF1, RPA1A, AT5G41860, AT1G31840, FAS1, AGL20, TTL4, AT5G10120, AT1G20750, PEL1, MCM5, NAF1, MCM6, AT5G24760, ERF6, RBR1, ACX2, AT4G19450, SUVH4, AT4G29310, AT4G14805, AT2G44380, AT3G52630, TTL,
AT3G14260, AT3G60660, AT1G60630, AT2G18876, AT2G45870, AT1G34770, AT5G56745, AT3G26850, AT2G26680, NADP-ME2, AT3G20490, AT1G18382, EMB2758, AT5G05550, AT4G02465, PDE329, AT5G27890, AT2G16750, EMB2773, TUB8, AT1G52530, LBD4, AT5G16940, HTB2, TMKL1,
FRS12, AT5G65120, SYP43, HB22, GTG2, BGLU16, AT1G20230, RPA32B, POLA2, AT1G18415, AT2G23960, AT1G72620, RAD50, PHT3;3, AT3G49300, PP2CG1, AT5G11240, UEV1D-4, MCM9, AT3G17530, AT3G25795, GLR5, RSZ21, AT2G41231, AT1G15260,
PGR5-LIKE A, ANK1, FTSH8, PRR7, AT4G17760, LYM3, MCM8, AT3G22275, AT1G14260, AT1G34844, DPA, AT1G13670, AT3G21000, KOM, AT1G78172, AT5G41460, SWP, MSI2, AT2G45810, AT5G19970, AT5G37485, AT4G27870, G3Pp4, AT3G02890, LCR55,
AT3G05905, PUP16, AT5G04780, EIF4B2, AT1G62760, AT5G07940, RS41, TIF3H1, AT2G24580, AT5G10290, AT3G05830, AT1G20515, AT1G31835, AT1G59850, MSH6, FRS10, MYB1, AT2G34890, AT1G24300, AT2G39040, AT3G47370, Nek7, AT1G21790, YSL6, AT1G68820,
AT5G18700, AT1G26220, UKL3, NS2, AT2G45700, PYRB, AT3G19630, AT3G63290, PI-4KBETA2, LIP1, AT5G24735, ATMIN7, AT1G54520, AT3G27025, AT3G43850, BRCA2(IV), AT4G33355, PSF1, GSH2, AT5G49530, AT1G05170, IRX1, ACA1, AT2G31271, ERD10,
RID3, AT1G03540, BEL10, AT5G09620, SK21, AT5G62130, AGP25, AT1G20225, AT5G49140, KEA2, ROS3, AT5G02220, RECQI1, CXIP4, SAP130b, SMC6A, PSAE-2, ICU2, AT3G03180, AT1G15250, AT1G52825, AT2G05160, AT5G51920, HOS15, CNGC18,
AT3G05700, AT2G45860, AT5G09910, AT2G45710, PTAC2, AT5G41060, AT1G53980, AT5G10560, XTH28, CDSP32, MIM, EMB2107, AT3G49410, RMI1, AT5G61950, AT5G27889, HAG2, AT5G26790, AT1G51330, AT4G37250, AT3G09670, CR88, FAS2, RLP9, VLN4,
AT3G05610, TMM, AT3G47543, AT2G23390, AT3G28925, AT2G24970, AT4G28030, TPR3, UBP21, PHI-1, AT3G12290, AT3G23740, ING2, AT3G25200, RLK902, AT2G28920, PMS1, VAMP724, PGRL1B, AT3G08810, SMO1-1, AT5G61560, TAAC, AT3G27640, AT4G14620,
ZTL, RAD5, AT2G20250, BRG2, AT4G23860, AT3G27500, AT1G55265, AT3G23480, AT4G30662, AT4G12640, DRS1, MSI3, AT3G01360, AT2G43850, ABCA1, AT2G30270, AT4G35295, LIG1, AT5G25930, AT5G63550, ORC1B, AT3G61810, ORC3, AXL, NAP57,
PLIM2a, DDB1B, AT2G39865, BTI3, AT2G25737, PSB28, AT1G09870, AT4G14120, RECQSIM, AT2G34040, KRP6, AT5G17350
